Phosphatidylinositol signaling pathway in Tricholaema leucomelas

Class: Signal transduction. Proteins placed by automatic annotation (unreviewed entries).

Member. Genes: Inpp4a (TRILEU_R07994, A0A852IB65)
  1D-myo-inositol 1,3,4-trisphosphate + H2O = 1D-myo-inositol 1,3-bisphosphate + phosphate [RHEA:43392]
  1D-myo-inositol 3,4-bisphosphate + H2O = 1D-myo-inositol 3-phosphate + phosphate [RHEA:43388]
